MapMan bin: RNA processing > organelle machinery > pre-mRNA splicing > mitochondrial RNA splicing > splicing factor (CFM9)
Species: Eragrostis curvula
Database: MapMan bin assignment (PLAZA 5.0)
Identifier: 16.11.4.2.7
Parent bin: RNA processing > organelle machinery > pre-mRNA splicing > mitochondrial RNA splicing

Genes assigned to this bin (1):
- EJB05_33938
